One subsystem of EMBL GEMs Halobacillus salinus Marseille P2480, a genome-scale metabolic model of Halobacillus salinus Marseille P2480: 3 reactions and 3 genes.
The model file names no subsystems; reactions are grouped by the subsystem or pathway that their identifiers have in BiGG, VMH, KEGG or MetaCyc, so a group may be only a fragment of its pathway.

reaction | equation | compartment | EC | gene rule | PMID
L-alanine dehydrogenase | L-Alanine + H2O + NAD+ → H+ + NADH + Ammonium + Pyruvate | cytosol | 1.4.1.1 | WP_079478893.1 or WP_079479422.1 | -
Pyridoxal-5-phosphate synthase | Glyceraldehyde 3-phosphate + L-Glutamine + Alpha-D-Ribose 5-phosphate → L-Glutamate + H+ + 3 H2O + Phosphate + Pyridoxal 5'-phosphate | cytosol | - | - | -
Ornithine transacetylase | N2-Acetyl-L-ornithine + L-Glutamate ⇌ N-Acetyl-L-glutamate + Ornithine | cytosol | 2.3.1.35 | WP_079480695.1 | -

Genes: WP_079478893.1, WP_079479422.1, WP_079480695.1

Subsystem: Amino Acid Metabolism